Peroxisome - Devosia rhizosphaerae
KEGG pathway dri04146
Organism: Devosia rhizosphaerae (Prokaryotes > Bacteria > Alphaproteobacteria > Devosia)
Derived from the reference map by orthology, which does not show that the pathway is active here.
Only part of this genome's gene assignments is listed here.
Class: Cellular Processes > Transport and catabolism

Genes
- QOV41_08020: NADP-dependent isocitrate dehydrogenase [K00031; EC 1.1.1.42]
- QOV41_06995: catalase [K03781; EC 1.11.1.6]
- QOV41_06950: superoxide dismutase family protein [K04565; EC 1.15.1.1]
